Gluconeogenesis in Certhia familiaris

Class: Carbohydrate biosynthesis. Proteins placed by automatic annotation (unreviewed entries).

Member: phosphoenolpyruvate carboxykinase (GTP) (EC 4.1.1.32). Genes: Pck1 (CERFAM_R00770, A0A851S2Y2)
  oxaloacetate + GTP = phosphoenolpyruvate + GDP + CO2 [RHEA:10388]
  L-seryl-[protein] + GTP = O-phospho-L-seryl-[protein] + GDP + H(+) [RHEA:64020]
Member: fructose-bisphosphatase (EC 3.1.3.11). Genes: Fbp1 (CERFAM_R10519, A0A851SI31), Fbp2 (CERFAM_R10520, A0A851SM44)
  beta-D-fructose 1,6-bisphosphate + H2O = beta-D-fructose 6-phosphate + phosphate [RHEA:11064]
Member: glucose-6-phosphatase (EC 3.1.3.9). Genes: G6pc2 (CERFAM_R06831, A0A851RLV6), G6pc (CERFAM_R05154, A0A851S4T3)
  D-glucose 6-phosphate + H2O = D-glucose + phosphate [RHEA:16689]
Member: triose-phosphate isomerase (EC 5.3.1.1); methylglyoxal synthase (EC 4.2.3.3). Genes: Tpi1 (CERFAM_R02612, A0A851SQQ0)
  D-glyceraldehyde 3-phosphate = dihydroxyacetone phosphate [RHEA:18585]
  dihydroxyacetone phosphate = methylglyoxal + phosphate [RHEA:17937]
